EMBL GEMs Porphyrobacter dokdonensis DSW 74, a genome-scale metabolic model of Porphyrobacter dokdonensis DSW 74: subsystems with one or two reactions
The model file names no subsystems; reactions are grouped by the subsystem or pathway that their identifiers have in BiGG, VMH, KEGG or MetaCyc, so a group may be only a fragment of its pathway.

Benzoate degradation
1. 3-oxoadipyl-CoA thiolase, EC 2.3.1.174
   Coenzyme A + 3-Oxoadipyl-CoA -> Acetyl-CoA + Succinyl-CoA  (cytosol)
   Genes: WP_068863604.1

Urea cycle and metabolism of amino groups
1. 4-Aminobutyraldehyde:NAD+ oxidoreductase, EC 1.2.1.3
   4-Aminobutanal + H2O + Nicotinamide adenine dinucleotide phosphate -> 4-Aminobutanoate + 2 H+ + Nicotinamide adenine dinucleotide phosphate - reduced  (cytosol)
   Genes: WP_068863622.1

Carbohydrate Metabolism
1. Acetolactate decarboxylase, EC 4.1.1.5
   (S)-2-Acetolactate + H+ -> CO2 + R Acetoin  (cytosol)

Propanoate metabolism
1. Acetyl-CoA synthase (propionate), EC 6.2.1.17
   ATP + Coenzyme A + Propionate (n-C3:0) -> AMP + Propanoyl-CoA + Diphosphate  (cytosol)
   Genes: WP_068862556.1
2. (S)-Methylmalonate semialdehyde:NAD+ oxidoreductase (CoA-propanoylating), EC 1.2.1.27
   Coenzyme A + Nicotinamide adenine dinucleotide + (S)-Methylmalonate semialdehyde -> CO2 + Nicotinamide adenine dinucleotide - reduced + Propanoyl-CoA  (cytosol)

Nucleotides
1. Adenylate kinase (d form)
   DAMP + DATP <-> 2 DADP  (cytosol)
   Genes: WP_068862152.1
2. Sulfate adenylyltransferase, EC 2.7.7.4
   ATP + H+ + Sulfate -> Adenosine 5'-phosphosulfate + Diphosphate  (cytosol)
   Genes: WP_068863865.1 and WP_068863867.1

Coenzymes and prosthetic groups
1. 4 amino 5 hydroxymethyl 2 methylpyrimidine synthetase
   5-amino-1-(5-phospho-D-ribosyl)imidazole + H2O -> 4-Amino-5-hydroxymethyl-2-methylpyrimidine + Glycolaldehyde + 0.5 O2 + Phosphate  (cytosol)
   Genes: WP_068862875.1

TCA cycle
1. Pyruvate dehydrogenase (dihydrolipoamide dehydrogenase) reversible, EC 1.8.1.4
   Nicotinamide adenine dinucleotide + Dihydrolipoamide -> H+ + Nicotinamide adenine dinucleotide - reduced + Lipoamide  (cytosol)
   Genes: WP_068862162.1
2. Oxoglutarate dehydrogenase (lipoamide), EC 1.2.4.2
   2-Oxoglutarate + H+ + Lipoamide <-> CO2 + S Succinyldihydrolipoamide  (cytosol)
   Genes: WP_068862501.1

Glycerolipid metabolism
1. Alcohol dehydrogenase  glycerol  NADP, EC 1.1.1.72
   D-Glyceraldehyde + H+ + Nicotinamide adenine dinucleotide phosphate - reduced -> Glycerol + Nicotinamide adenine dinucleotide phosphate  (cytosol)
   Genes: WP_068865513.1
2. D-Glyceraldehyde dehydrogenase, EC 1.2.1.3
   D-Glyceraldehyde + H2O + Nicotinamide adenine dinucleotide -> (R)-Glycerate + 2 H+ + Nicotinamide adenine dinucleotide - reduced  (cytosol)
   Genes: WP_068863379.1 or WP_068863622.1

Redox Metabolism
1. Peroxidase (multiple substrates), EC 1.11.1.7
   Hydrogen peroxide + Methanol -> Formaldehyde + 2 H2O  (cytosol)
   Genes: WP_068865541.1
2. Aldehyde dehydrogenase  formaldehyde  NAD, EC 1.2.1.46
   Formaldehyde + H2O + Nicotinamide adenine dinucleotide -> Formate + 2 H+ + Nicotinamide adenine dinucleotide - reduced  (cytosol)
   Genes: WP_068862906.1 or WP_068863379.1

Glycine, serine and threonine metabolism
1. Betaine-aldehyde dehydrogenase, EC 1.2.1.8
   Betaine aldehyde + H2O + Nicotinamide adenine dinucleotide -> Glycine betaine + 2 H+ + Nicotinamide adenine dinucleotide - reduced  (cytosol)
   Genes: WP_068863379.1

Other Amino Acid Metabolism
1. Choline dehydrogenase, EC 1.1.1.1
   Choline + Nicotinamide adenine dinucleotide -> Betaine aldehyde + H+ + Nicotinamide adenine dinucleotide - reduced  (cytosol)
   Genes: WP_068865892.1
2. G glutamyltransferase, EC 2.3.2.2
   L-Alanine + Reduced glutathione -> Cys-Gly + 5 L Glutamyl L alanine  (cytosol)

Pyrimidine metabolism
1. DCTP deaminase, EC 3.5.4.13
   CTP + H+ + H2O -> Ammonium + UTP  (cytosol)
   Genes: WP_068350379.1

Purine metabolism
1. Deoxyguanosine kinase, EC 2.7.1.113, 2.7.1.145, 2.7.1.74
   ATP + Deoxyguanosine -> ADP + DGMP + H+  (cytosol)

Folate biosynthesis
1. Dihydroneopterin aldolase
   Dihydroneopterin -> Glycolaldehyde + 2 Amino 4 hydroxy 6 hydroxymethyl 7 8 dihydropteridine  (cytosol)
2. Dihydropteroate synthase
   4-Aminobenzoate + 2 Amino 4 hydroxy 6 hydroxymethyl 7 8 dihydropteridine -> Dihydropteroate + H2O  (cytosol)
   Genes: WP_068862617.1

Riboflavin metabolism
1. GTP cyclohydrolase II
   GTP + 3 H2O -> Formate + 2 H+ + Diphosphate + 2 5 Diamino 6 hydroxy 4 5 phosphoribosylamino pyrimidine  (cytosol)
   Genes: WP_068862454.1 or WP_084439956.1
2. Diaminohydroxyphosphoribosylaminopyrimidine deaminase
   H+ + H2O + 2 5 Diamino 6 hydroxy 4 5 phosphoribosylamino pyrimidine -> 5-Amino-6-(5'-phosphoribosylamino)uracil + Ammonium  (cytosol)

Fructose and mannose metabolism
1. D Fructose 1 phosphate D glyceraldehyde 3 phosphate lyase, EC 4.1.2.13
   D-Fructose 1-phosphate <-> Dihydroxyacetone phosphate + D-Glyceraldehyde  (cytosol)
2. Mannose 1 phosphate guanylyltransferase, EC 2.7.7.13
   GTP + H+ + D-Mannose 1-phosphate -> GDP-D-mannose + Diphosphate  (cytosol)
   Genes: WP_068862080.1

Wood Ljungadhl Pathway
1. Formate Dehydrogenase(Ferredoxin dependent)
   CO2 + H+ + Ferredoxin (reduced form 4:2) -> Formate + Ferredoxin (oxidized form 4:2)  (cytosol)
   Genes: WP_084440046.1

Energy Metabolism
1. Quinon:iron(III) oxidoreductase
   2 Fe3+ [extracellular space] + Ubiquinol [cytosol] -> 2 Fe2+ [extracellular space] + 2 H+ [extracellular space] + Ubiquinone [cytosol]
2. NADH dehydrogenase
   3 H+ [cytosol] + Nicotinamide adenine dinucleotide - reduced [cytosol] + Ubiquinone [cytosol] -> Nicotinamide adenine dinucleotide [cytosol] + 2 H+ [extracellular space] + Ubiquinol [cytosol]
   Genes: WP_068864554.1

Membrane Metabolism
1. GGLUCT2
   5 L Glutamyl L alanine -> L-Alanine + 5-Oxoproline  (cytosol)

Galactose metabolism
1. Beta-glucuronidase (tryptophanyl)
   H2O + Tryptophanyl-beta-D-glucuronide -> D-Glucuronate + H+ + L-Tryptophan  (cytosol)
2. Glucuronosyltransferase (tryptophanyl)
   L-Tryptophan + UDP-D-glucuronate <-> UDP + Tryptophanyl-beta-D-glucuronide  (cytosol)

Glyoxylate and dicarboxylate metabolism
1. Glycolate oxidase, EC 1.1.3.15
   Glycolate + O2 -> Glyoxylate + Hydrogen peroxide  (cytosol)
2. Glyoxylate oxidase
   Glyoxylate + H2O + Nicotinamide adenine dinucleotide -> 2 H+ + Nicotinamide adenine dinucleotide - reduced + Oxalate  (cytosol)
   Genes: WP_068863379.1 or WP_068863622.1

Glyoxylate Metabolism
1. Glycerate kinase, EC 2.7.1.31
   ATP + (R)-Glycerate -> 3-Phospho-D-glycerate + ADP + H+  (cytosol)

Glutathione metabolism
1. Glutathione peridoxase, EC 1.11.1.9
   2 Reduced glutathione + Hydrogen peroxide -> Oxidized glutathione + 2 H2O  (cytosol)
   Genes: WP_068862271.1
2. 5-Oxoproline amidohydrolase (ATP-hydrolysing) (ir), EC 3.5.2.9
   ATP + 2 H2O + 5-Oxoproline -> ADP + L-Glutamate + H+ + Phosphate  (cytosol)
   Genes: WP_068865407.1 or WP_068865578.1

Terpenoid backbone biosynthesis
1. Hydroxymethylglutaryl-CoA lyase, EC 4.1.3.4
   Hydroxymethylglutaryl CoA -> Acetoacetate + Acetyl-CoA  (cytosol)
   Genes: WP_068865412.1

Channel-type facilitator
1. Potassium transport out via proton antiport
   Potassium [cytosol] + H+ [extracellular space] -> H+ [cytosol] + Potassium [extracellular space]
   Genes: WP_068864249.1 or WP_068864252.1 or WP_068864255.1 or WP_068864256.1 or WP_068864258.1

Laminarine Metabolism
1. Laminarinase (extracellular)
   14 H2O + Laminarin (n=30 repeat units, beta -1,3 glc) -> 15 Laminaribiose  (extracellular space)
   Genes: WP_084439753.1

Starch and sucrose metabolism
1. Alpha glucosidase, EC 3.2.1.20
   H2O + Maltose -> 2 D-Glucose  (cytosol)
   Genes: WP_068865257.1

Inositol phosphate metabolism
1. Myo Inositol 1 phosphate synthase, EC 5.5.1.4
   D-Glucose 6-phosphate -> 1D-myo-Inositol 1-phosphate  (cytosol)
   Genes: WP_068861847.1 or WP_068864436.1

1 2 Propanediol Catabolism
1. Methylmalonate-semialdehyde dehydrogenase (propanol), EC 1.2.1.87
   Coenzyme A + Nicotinamide adenine dinucleotide + Propanal <-> H+ + Nicotinamide adenine dinucleotide - reduced + Propanoyl-CoA  (cytosol)
   Genes: WP_068865539.1

Inositol Metabolism
1. Methylmalonate-semialdehyde dehydrogenase (malonic semialdehyde), EC 1.2.1.27
   Coenzyme A + Malonate semialdehyde + Nicotinamide adenine dinucleotide -> Acetyl-CoA + CO2 + Nicotinamide adenine dinucleotide - reduced  (cytosol)
   Genes: WP_068865539.1

NAD Metabolism
1. Nicotinate-mononucleotide adenylyltransferase, EC 6.3.5.1
   ATP + Deamino-NAD+ + L-Glutamine + H2O -> AMP + L-Glutamate + H+ + Nicotinamide adenine dinucleotide + Diphosphate  (cytosol)
   Genes: WP_068862105.1

Other
1. Ammomnium proton dissociation
   H+ + Ammonia <-> Ammonium  (cytosol)
   Genes: none (spontaneous)

Biomass and maintenance functions
1. Nucleoside-triphosphatase (ATP), EC 3.6.4.9
   ATP + H2O -> ADP + H+ + Phosphate  (cytosol)
   Genes: WP_068862403.1 or WP_068865808.1
2. ATP maintenance requirement, EC 3.6.1.15, 3.6.1.3, 3.6.1.5
   ATP + H2O -> ADP + H+ + Phosphate  (cytosol)
   Genes: none (spontaneous)

Phenylalanine metabolism
1. L-Phenylalanine carboxy-lyase, EC 4.1.1.53
   H+ + L-Phenylalanine -> CO2 + Phenethylamine  (cytosol)
2. Phenethylamine oxidase, EC 1.4.3.6
   H2O + O2 + Phenethylamine -> Hydrogen peroxide + Ammonium + Phenylacetaldehyde  (cytosol)

Fatty Acid Metabolism
1. PLIPA1E160, EC 3.1.1.32
   H2O + Phosphatidylethanolamine (dihexadecanoyl, n-C16:0) -> 2-Acyl-sn-glycero-3-phosphoethanolamine (n-C16:0) + H+ + Hexadecanoate (n-C16:0)  (cytosol)
2. PLIPA1E180, EC 3.1.1.32
   H2O + Phosphatidylethanolamine (dioctadecanoyl, n-C18:0) -> 2-Acyl-sn-glycero-3-phosphoethanolamine (n-C18:0) + H+ + Octadecanoate (n-C18:0)  (cytosol)

Respiration
1. Polyphosphate kinase
   ATP + Diphosphate -> ADP + Inorganic triphosphate  (cytosol)
   Genes: WP_068863608.1 or WP_084440083.1
2. Polyphosphate kinase
   ATP + Phosphate -> ADP + Diphosphate  (cytosol)
   Genes: WP_068863608.1

Oxidoreduction of electron transfer metabolites
1. Succinyl-coA reductase (NADPH), EC 1.2.1.76
   H+ + Nicotinamide adenine dinucleotide phosphate - reduced + Succinyl-CoA <-> Coenzyme A + Nicotinamide adenine dinucleotide phosphate + Succinic semialdehyde  (cytosol)
   Genes: WP_084439733.1

SUC transport
1. Sucrose transport in via ABC transport
   ATP [cytosol] + H2O [cytosol] + Sucrose [extracellular space] -> ADP [cytosol] + H+ [cytosol] + Phosphate [cytosol] + Sucrose [cytosol]

Cofactor and Prosthetic Group Metabolism
1. Hydrogen peroxide reductase (thioredoxin), EC 1.11.1.16
   Hydrogen peroxide + Reduced thioredoxin -> 2 H2O + Oxidized thioredoxin  (cytosol)
   Genes: (WP_068861906.1 and WP_068863686.1) or (WP_068862083.1 and WP_068863686.1)

Thiamine metabolism
1. Thiaminase, EC 3.5.99.2
   H2O + Thiamin -> 4-Amino-5-hydroxymethyl-2-methylpyrimidine + 4-Methyl-5-(2-hydroxyethyl)-thiazole + H+  (cytosol)

Aminosugar metabolism
1. UDP-N-acetyl-D-glucosamine 2-epimerase (Hydrolysis), EC 5.1.3.7
   H2O + UDP-N-acetyl-D-glucosamine -> N-Acetyl-D-mannosamine + H+ + UDP  (cytosol)
   Genes: WP_068863857.1

Aromatic Compounds Degradation, Toluene Pathway
1. Toluene monooxygenase  pWW0, EC 1.14.13, 1.14.13.
   H+ + Nicotinamide adenine dinucleotide - reduced + O2 + Toluene -> H2O + Nicotinamide adenine dinucleotide + Benzyl alcohol  (cytosol)